Ern1
Organism: Mus musculus (translated from human by orthology)
Modification: phosphorylation
Evidence: text mining, prediction, high-throughput screens or automatic expansion of pathway diagrams; not curated as such by hand; the effect may be indirect
Protein name: Serine/threonine-protein kinase/endoribonuclease IRE1

Proteins and sites reported downstream:
Bcl2: Thr69 [REACH; PMID 21916582]; Ser70 [REACH, Sparser; PMID 21916582, 32397116]; Ser84 [REACH; PMID 21916582]
Ern1: Ser724 [RLIMS-P, Reactome; PMID 21317875, 24330607]
Map3k5: Thr845 [REACH; PMID 27009865]
Mapk8: Thr183 [REACH; PMID 27009865]; Tyr185 [REACH; PMID 27009865]
Nos3: Ser1176 [REACH; PMID 33010578]
Stat3: Tyr704 [REACH; PMID 33513694]; Tyr705 [REACH; PMID 33513694]